Organism: Mucilaginibacter polytrichastri. Proteins placed by automatic annotation (unreviewed entries).

Sub-pathway: 5-phospho-alpha-D-ribose 1-diphosphate from D-ribose 5-phosphate (route II)
Step 3 of 3: ribose 1,5-bisphosphate phosphokinase (EC 2.7.4.23). Genes: RG47T_2614 (A0A1Q5ZZF8)
  alpha-D-ribose 1,5-bisphosphate + ATP = 5-phospho-alpha-D-ribose 1-diphosphate + ADP [RHEA:20109]

Pathway: 5-phospho-alpha-D-ribose 1-diphosphate biosynthesis (metabolic intermediate biosynthesis) in Mucilaginibacter polytrichastri.
